L-tyrosine biosynthesis in Peribacillus cavernae

Class: Amino-acid biosynthesis. Proteins placed by automatic annotation (unreviewed entries).

Sub-pathway: (4-hydroxyphenyl)pyruvate from prephenate (NAD(+) route)
Step 1 of 1: prephenate dehydrogenase (EC 1.3.1.12). Genes: ELQ35_10115 (A0A3S0VNC1)
  prephenate + NAD(+) = 3-(4-hydroxyphenyl)pyruvate + CO2 + NADH [RHEA:13869]
